Organism: Penaeus vannamei. Proteins placed by automatic annotation (unreviewed entries).

Member. Genes: C7M84_008870 (A0A3R7P1D2)
  a 1,2-diacyl-sn-glycero-3-phosphate(in) = a 1,2-diacyl-sn-glycero-3-phosphate(out) [RHEA:36435]
Other members. Genes: C7M84_017596 (A0A3R7LVV1), C7M84_002137 (A0A3R7MKH0), C7M84_022132 (A0A3R7MLA0), C7M84_020248 (A0A3R7PWR9), C7M84_004518 (A0A3R7SVD3), C7M84_018745 (A0A423SGN8), C7M84_015988 (A0A423SP89), C7M84_008726 (A0A423T8T2), C7M84_005428 (A0A423THM4), C7M84_001691 (A0A423TT36), C7M84_023901 (A0A423U2I4)

Pathway: glycosylphosphatidylinositol-anchor biosynthesis (glycolipid biosynthesis) in Penaeus vannamei.
